Organism: Pichia membranifaciens NRRL Y-2026. Proteins placed by automatic annotation (unreviewed entries).

Member: very-long-chain (3R)-3-hydroxyacyl-CoA dehydratase (EC 4.2.1.134). Genes: PICMEDRAFT_23152 (A0A1E3NQ94)
  a very-long-chain (3R)-3-hydroxyacyl-CoA = a very-long-chain (2E)-enoyl-CoA + H2O [RHEA:45812]
Member: very-long-chain 3-oxoacyl-CoA reductase (EC 1.1.1.330). Genes: PICMEDRAFT_16993 (A0A1E3NHV7)
  a very-long-chain (3R)-3-hydroxyacyl-CoA + NADP(+) = a very-long-chain 3-oxoacyl-CoA + NADPH + H(+) [RHEA:48680]
Other members. Genes: PICMEDRAFT_14410 (A0A1E3NS93)

Pathway: fatty acid biosynthesis (lipid metabolism) in Pichia membranifaciens NRRL Y-2026.
